Pathway: Pentose phosphate pathway - Moniliophthora roreri
KEGG pathway mrr00030
Organism: Moniliophthora roreri (Eukaryotes > Fungi > Basidiomycetes > Agaricomycetes)
The steps and any description are KEGG's general ones. This genome's genes are matched to them by orthology.
Class: Metabolism > Carbohydrate metabolism

Pentose phosphate pathway (Pentose phosphate cycle) (module M00004, complete in this genome)
Step 1: beta-D-Glucose 6-phosphate => D-Glucono-1,5-lactone 6-phosphate. beta-D-Glucose 6-phosphate + NADP+ <=> D-Glucono-1,5-lactone 6-phosphate + NADPH + H+ (R02736, EC 1.1.1.363, 1.1.1.49). Catalysed by glucose-6-phosphate 1-dehydrogenase: Moror_7364. Alternatively: beta-D-Glucose 6-phosphate + NAD+ <=> D-Glucono-1,5-lactone 6-phosphate + NADH + H+ (R10907, EC 1.1.1.363). Catalysed by glucose-6-phosphate 1-dehydrogenase: Moror_7364.
Step 2: D-Glucono-1,5-lactone 6-phosphate => 6-Phospho-D-gluconate. D-Glucono-1,5-lactone 6-phosphate + H2O <=> 6-Phospho-D-gluconate (R02035, EC 3.1.1.31). Catalysed by 6-phosphogluconolactonase: Moror_163.
Step 3: 6-Phospho-D-gluconate => D-Ribulose 5-phosphate. 6-Phospho-D-gluconate + NADP+ <=> D-Ribulose 5-phosphate + CO2 + NADPH + H+ (R01528, EC 1.1.1.44). Catalysed by 6-phosphogluconate dehydrogenase: Moror_169. Alternatively: 6-Phospho-D-gluconate + NAD+ <=> D-Ribulose 5-phosphate + CO2 + NADH + H+ (R10221, EC 1.1.1.343). Catalysed by 6-phosphogluconate dehydrogenase: Moror_169.
Step 4: D-Ribulose 5-phosphate <=> D-Xylulose 5-phosphate (R01529, EC 5.1.3.1). Catalysed by ribulose-phosphate 3-epimerase: Moror_917.
Step 5: From the product of step 3: D-Ribulose 5-phosphate <=> D-Ribose 5-phosphate. D-Ribose 5-phosphate <=> D-Ribulose 5-phosphate (R01056, EC 5.3.1.6). Catalysed by ribose 5-phosphate isomerase A: Moror_10130.
Step 6: D-Ribose 5-phosphate + D-Xylulose 5-phosphate <=> Sedoheptulose 7-phosphate + D-Glyceraldehyde 3-phosphate. Sedoheptulose 7-phosphate + D-Glyceraldehyde 3-phosphate <=> D-Ribose 5-phosphate + D-Xylulose 5-phosphate (R01641, EC 2.2.1.1). Catalysed by transketolase: Moror_2319.
Step 7: Sedoheptulose 7-phosphate + D-Glyceraldehyde 3-phosphate <=> D-Erythrose 4-phosphate + D-Fructose 6-phosphate (R08575, EC 2.2.1.2). Catalysed by transaldolase: Moror_3355, Moror_2916, Moror_16527.
Step 8: D-Erythrose 4-phosphate + D-Xylulose 5-phosphate <=> D-Fructose 6-phosphate + D-Glyceraldehyde 3-phosphate. D-Fructose 6-phosphate + D-Glyceraldehyde 3-phosphate <=> D-Erythrose 4-phosphate + D-Xylulose 5-phosphate (R01067, EC 2.2.1.1). Catalysed by transketolase: Moror_2319.
Step 9: D-Fructose 6-phosphate <=> alpha-D-Glucose 6-phosphate. alpha-D-Glucose 6-phosphate <=> D-Fructose 6-phosphate (R13199, EC 5.3.1.9). Catalysed by glucose-6-phosphate isomerase: Moror_14151.
Step 10: alpha-D-Glucose 6-phosphate <=> beta-D-Glucose 6-phosphate (R02739, EC 5.3.1.9). Catalysed by glucose-6-phosphate isomerase: Moror_14151.

Formaldehyde assimilation, ribulose monophosphate pathway (module M00345, partly present)
Step 1: D-Ribulose 5-phosphate + Formaldehyde <=> D-arabino-Hex-3-ulose 6-phosphate. Reaction R05338. No gene is listed for this step.
Step 2: D-arabino-Hex-3-ulose 6-phosphate <=> D-Fructose 6-phosphate. Reaction R05339. No gene is listed for this step.
Step 3: D-Fructose 6-phosphate => D-Fructose 1,6-bisphosphate. ATP + D-Fructose 6-phosphate <=> ADP + D-Fructose 1,6-bisphosphate (R00756, EC 2.7.1.11). Catalysed by 6-phosphofructokinase 1: Moror_17123.
Step 4: D-Fructose 1,6-bisphosphate <=> D-Glyceraldehyde 3-phosphate. D-Fructose 1,6-bisphosphate <=> Glycerone phosphate + D-Glyceraldehyde 3-phosphate (R01068, EC 4.1.2.13). Catalysed by fructose-bisphosphate aldolase, class I: Moror_12463; fructose-bisphosphate aldolase, class II: Moror_3858, Moror_16673.

Further reactions
D-Ribose 5-phosphate <=> 5-Phospho-alpha-D-ribose 1-diphosphate. ATP + D-Ribose 5-phosphate <=> AMP + 5-Phospho-alpha-D-ribose 1-diphosphate (R01049, EC 2.7.6.1). Catalysed by ribose-phosphate pyrophosphokinase: Moror_13846, Moror_3558, Moror_9712.
D-Xylulose 5-phosphate => D-Glyceraldehyde 3-phosphate. D-Xylulose 5-phosphate + Orthophosphate <=> Acetyl phosphate + D-Glyceraldehyde 3-phosphate + H2O (R01621, EC 4.1.2.9). Catalysed by xylulose-5-phosphate/fructose-6-phosphate phosphoketolase: Moror_12371.
D-Fructose 1,6-bisphosphate => D-Fructose 6-phosphate. D-Fructose 1,6-bisphosphate + H2O <=> D-Fructose 6-phosphate + Orthophosphate (R00762, EC 3.1.3.11). Catalysed by fructose-1,6-bisphosphatase I: Moror_6546.
alpha-D-Glucose 6-phosphate <=> beta-D-Fructose 6-phosphate (R02740, EC 5.3.1.9). Catalysed by glucose-6-phosphate isomerase: Moror_14151.
D-Gluconic acid => 6-Phospho-D-gluconate. ATP + D-Gluconic acid <=> ADP + 6-Phospho-D-gluconate (R01737, EC 2.7.1.12). Catalysed by gluconokinase: Moror_10305.
D-Glucono-1,5-lactone => D-Gluconic acid. D-Glucono-1,5-lactone + H2O <=> D-Gluconic acid (R01519, EC 3.1.1.17). Catalysed by gluconolactonase: Moror_10434.
alpha-D-Ribose 1-phosphate <=> D-Ribose 5-phosphate (R01057, EC 5.4.2.2). Catalysed by phosphoglucomutase: Moror_14304.

Modules complete in this genome
Pentose phosphate pathway (Pentose phosphate cycle) (M00004)
PRPP biosynthesis, ribose-5P => PRPP (M00005)
Pentose phosphate pathway, oxidative phase, glucose-6P => ribulose-5P (M00006)
Pentose phosphate pathway, non-oxidative phase, fructose-6P => ribose-5P (M00007)
